# Photosynthesis > photophosphorylation > chlororespiration > NADH dehydrogenase-like (NDH) complex > assembly and maintenance > ndhA-specific mRNA splicing factor

Organism: Arabidopsis thaliana
Source: MapMan bin assignment (MapMan store resource 532)

Genes assigned to this bin (1):
- AT2G35130 (Tetratricopeptide repeat (TPR)-like superfamily protein)

Identifier: 1.1.8.1.6.1
Parent bin: Photosynthesis > photophosphorylation > chlororespiration > NADH dehydrogenase-like (NDH) complex > assembly and maintenance
